S-adenosyl-L-methionine biosynthesis in Thelazia callipaeda

Class: Amino-acid biosynthesis. Proteins placed by automatic annotation (unreviewed entries).

Sub-pathway: S-adenosyl-L-methionine from L-methionine
Step 1 of 1: methionine adenosyltransferase (EC 2.5.1.6). Genes: TCLT_LOCUS1408 (A0A0N5CMM2)
  L-methionine + ATP + H2O = S-adenosyl-L-methionine + phosphate + diphosphate [RHEA:21080]
